3',5'-cyclic AMP degradation in Urocitellus parryii

Class: Purine metabolism. Proteins placed by automatic annotation (unreviewed entries).

Sub-pathway: AMP from 3',5'-cyclic AMP
Step 1 of 1: 3',5'-cyclic-AMP phosphodiesterase (EC 3.1.4.53). Genes: PDE4A (A0A8D2GPG2), PDE4B (A0A8D2HHG2), PDE8B (A0A8D2HMU2), PDE4C (A0A8D2HZG5)
  3',5'-cyclic AMP + H2O = AMP + H(+) [RHEA:25277]

Not placed at a step:
Other members. Genes: PDE8A (A0A8D2HT32), PDE8B (A0A8D2HYA4)
